Organism: Zea mays
Source: MapMan bin assignment (MapMan store resource 537)

Genes assigned to this bin (1):
- LOC100501287 (uncharacterized LOC100501287)

MapMan bin: Protein translocation > nucleus > nuclear pore complex (NPC) > outer ring > scaffold nucleoporin (NUP160)
Identifier: 23.5.1.1.1
Parent bin: Protein translocation > nucleus > nuclear pore complex (NPC) > outer ring
